MapMan bin: Cell wall organisation > hemicellulose > xylan > biosynthesis > galacturonosyltransferase
Species: Glycine max
Database: MapMan bin assignment (MapMan store resource 533)
Identifier: 21.2.2.1.1
Parent bin: Cell wall organisation > hemicellulose > xylan > biosynthesis

Genes assigned to this bin (18):
- LOC100810442 (probable galacturonosyltransferase-like 1)
- LOC100784320 (probable galacturonosyltransferase-like 4)
- LOC100802240 (probable galacturonosyltransferase-like 1)
- LOC100809111 (probable galacturonosyltransferase-like 7)
- LOC100806754 (probable galacturonosyltransferase-like 1)
- LOC100783054 (probable galacturonosyltransferase-like 2)
- LOC100780084 (probable galacturonosyltransferase-like 10)
- LOC100778263 (probable galacturonosyltransferase-like 9)
- LOC100805221 (probable galacturonosyltransferase-like 7)
- LOC100813364 (probable galacturonosyltransferase-like 9)
- LOC100801272 (probable galacturonosyltransferase-like 7)
- glyma.02g059400
- LOC100818099 (probable galacturonosyltransferase-like 1)
- LOC100798124 (probable galacturonosyltransferase-like 7)
- LOC100776594 (probable galacturonosyltransferase-like 4)
- LOC100778054 (probable galacturonosyltransferase-like 3)
- LOC100802180 (probable galacturonosyltransferase-like 3)
- LOC100812586 (probable galacturonosyltransferase-like 10)
